UMP biosynthesis via salvage pathway in Salipaludibacillus aurantiacus

Class: Pyrimidine metabolism. Proteins placed by automatic annotation (unreviewed entries).

Sub-pathway: UMP from uracil
Step 1 of 1: uracil phosphoribosyltransferase (EC 2.4.2.9). Genes: upp (SAMN05518684_110100, A0A1H9VCR3)
  UMP + diphosphate = 5-phospho-alpha-D-ribose 1-diphosphate + uracil [RHEA:13017]

Sub-pathway: UMP from uridine
Step 1 of 1: uridine/cytidine kinase (EC 2.7.1.48). Genes: udk (SAMN05518684_103165, A0A1H9RHY3)
  uridine + ATP = UMP + ADP + H(+) [RHEA:16825]
  cytidine + ATP = CMP + ADP + H(+) [RHEA:24674]
